One subsystem of EMBL GEMs Piscicoccus intestinalis NBRC 104926, a genome-scale metabolic model of Piscicoccus intestinalis NBRC 104926: 20 reactions and 21 genes.
The model file names no subsystems; reactions are grouped by the subsystem or pathway that their identifiers have in BiGG, VMH, KEGG or MetaCyc, so a group may be only a fragment of its pathway.

1. 3-hydroxyisobutyryl-CoA hydrolase, EC 3.1.2.4
   H2O + (S)-3-Hydroxyisobutyryl-CoA -> Coenzyme A + H+ + 3-Hydroxy-2-methylpropanoate  (cytosol)
   Genes: WP_084343674.1

2. 3-hydroxyisobutyrate dehydrogenase, EC 1.1.1.35
   Nicotinamide adenine dinucleotide + 3-Hydroxy-2-methylpropanoate -> H+ + Nicotinamide adenine dinucleotide - reduced + (S)-Methylmalonate semialdehyde  (cytosol)
   Genes: WP_068424980.1 or WP_068428240.1

3. Acetolactate synthase, EC 2.2.1.6
   H+ + 2 Pyruvate -> (S)-2-Acetolactate + CO2  (cytosol)
   Genes: WP_068430000.1 or (WP_068429848.1 and WP_084343456.1)

4. Ketol-acid reductoisomerase (2,3-dihydroxy-3-methylbutanoate), EC 1.1.1.86
   (R)-2,3-Dihydroxy-3-methylbutanoate + Nicotinamide adenine dinucleotide phosphate <-> (S)-2-Acetolactate + H+ + Nicotinamide adenine dinucleotide phosphate - reduced  (cytosol)
   Genes: WP_068429790.1

5. Acyl CoA dehydrogenase  isobutyryl CoA, EC 1.3.99.2
   O2 + 2 Isobutyryl-CoA -> 2 H2O + 2 2-Methylprop-2-enoyl-CoA  (cytosol)
   Genes: WP_068428674.1

6. Dihydroxy-acid dehydratase (2,3-dihydroxy-3-methylbutanoate), EC 4.2.1.9
   (R)-2,3-Dihydroxy-3-methylbutanoate -> 3-Methyl-2-oxobutanoate + H2O  (cytosol)
   Genes: WP_068425780.1 or WP_068428547.1 or WP_068429955.1 or WP_068433897.1

7. 2-isopropylmalate synthase, EC 2.3.3.13
   3-Methyl-2-oxobutanoate + Acetyl-CoA + H2O -> 3-Carboxy-3-hydroxy-4-methylpentanoate + Coenzyme A + H+  (cytosol)
   Genes: WP_068432377.1

8. 2-isopropylmalate hydratase, EC 4.2.1.33
   2-Isopropylmaleate + H2O <-> 3-Carboxy-3-hydroxy-4-methylpentanoate  (cytosol)
   Genes: WP_068429839.1 and WP_068429841.1

9. Valine dehydrogenase, EC 1.4.1.23, 1.4.1.9
   H2O + Nicotinamide adenine dinucleotide + L-Valine <-> 3-Methyl-2-oxobutanoate + H+ + Nicotinamide adenine dinucleotide - reduced + Ammonium  (cytosol)
   Genes: WP_068427253.1

10. Valine transaminase, EC 2.6.1.6
   2-Oxoglutarate + L-Valine <-> 3-Methyl-2-oxobutanoate + L-Glutamate  (cytosol)
   Genes: WP_068429807.1

11. Isoleucine transaminase, EC 2.6.1.42
   2-Oxoglutarate + L-Isoleucine <-> (S)-3-Methyl-2-oxopentanoate + L-Glutamate  (cytosol)
   Genes: WP_068429807.1

12. Leucine transaminase, EC 2.6.1.67
   2-Oxoglutarate + L-Leucine <-> 4-Methyl-2-oxopentanoate + L-Glutamate  (cytosol)
   Genes: WP_068429807.1

13. L leucine dehydrogenase, EC 1.4.1.9
   H2O + L-Leucine + Nicotinamide adenine dinucleotide <-> 4-Methyl-2-oxopentanoate + H+ + Nicotinamide adenine dinucleotide - reduced + Ammonium  (cytosol)
   Genes: WP_068427253.1

14. 3-isopropylmalate dehydrogenase, EC 1.1.1.85
   3-Carboxy-2-hydroxy-4-methylpentanoate + Nicotinamide adenine dinucleotide -> 3-Carboxy-4-methyl-2-oxopentanoate + H+ + Nicotinamide adenine dinucleotide - reduced  (cytosol)
   Genes: WP_068429804.1 or WP_068432176.1

15. 2-Oxo-4-methyl-3-carboxypentanoate decarboxylation, EC 1.1.1.85
   3-Carboxy-4-methyl-2-oxopentanoate + H+ -> 4-Methyl-2-oxopentanoate + CO2  (cytosol)
   Genes: none (spontaneous)

16. 3-isopropylmalate dehydratase, EC 4.2.1.33
   3-Carboxy-2-hydroxy-4-methylpentanoate <-> 2-Isopropylmaleate + H2O  (cytosol)
   Genes: WP_068429839.1 and WP_068429841.1

17. L-threonine deaminase, EC 4.3.1.19
   L-Threonine -> 2-Oxobutanoate + Ammonium  (cytosol)
   Genes: WP_068425229.1 or WP_068433970.1

18. 2-aceto-2-hydroxybutanoate synthase, EC 2.2.1.6
   2-Oxobutanoate + H+ + Pyruvate -> (S)-2-Aceto-2-hydroxybutanoate + CO2  (cytosol)
   Genes: WP_068430000.1

19. Ketol-acid reductoisomerase (2-Acetolactate), EC 1.1.1.86
   (S)-2-Aceto-2-hydroxybutanoate + H+ + Nicotinamide adenine dinucleotide phosphate - reduced <-> (R)-2,3-Dihydroxy-3-methylpentanoate + Nicotinamide adenine dinucleotide phosphate  (cytosol)
   Genes: WP_068429790.1

20. Dihydroxy-acid dehydratase (2,3-dihydroxy-3-methylpentanoate), EC 4.2.1.9
   (R)-2,3-Dihydroxy-3-methylpentanoate -> (S)-3-Methyl-2-oxopentanoate + H2O  (cytosol)
   Genes: WP_068425780.1 or WP_068428547.1 or WP_068429955.1

Subsystem: Valine, leucine, and isoleucine metabolism